incomplete reductive TCA cycle in Pelvetia canaliculata
Subsystem of phaeogem Pelvetia canaliculata, a genome-scale metabolic model of Pelvetia canaliculata. It holds 6 reactions and 33 genes.

1. (S)-Malate hydro-lyase
   (S)-malate <=> fumarate + H2O  (cytosol)
   Genes: (P_canaliculata_contig8139_21896_1) or (P_canaliculata_contig34_14503_1 and P_canaliculata_contig8762_22623_1) or (P_canaliculata_contig8762_22623_1) or (P_canaliculata_contig3635_15031_1)

2. FRD
   a menaquinol + fumarate <=> a menaquinone + succinate  (cytosol)
   Genes: (P_canaliculata_contig46937_17169_1) or (P_canaliculata_contig9759_23854_1 and P_canaliculata_contig152586_6616_1) or (P_canaliculata_contig17265_8753_1) or (P_canaliculata_contig121807_2867_1 and P_canaliculata_contig540_18305_1) or (P_canaliculata_contig4_15769_1) or (P_canaliculata_contig114100_1817_1) or (P_canaliculata_contig114100_1817_1 and P_canaliculata_contig46937_17169_1) or (P_canaliculata_contig121807_2867_1) or (P_canaliculata_contig82987_22067_1)

3. Succinate:CoA ligase (ADP-forming)
   succinate + CoA + ATP <=> succinyl-CoA + ADP + phosphate  (cytosol)
   Genes: (P_canaliculata_contig158507_7263_1 and P_canaliculata_contig26_12250_1) or (P_canaliculata_contig26_12250_1) or (P_canaliculata_contig158507_7263_1) or (P_canaliculata_contig125189_3289_1) or (P_canaliculata_contig125189_3289_1 and P_canaliculata_contig1046_626_1)

4. (S)-malate:NAD+ oxidoreductase
   (S)-malate + NAD+ <=> oxaloacetate + NADH + H+  (cytosol)
   Genes: (P_canaliculata_contig17888_9050_1) or (P_canaliculata_contig53625_18258_1) or (P_canaliculata_contig2_10018_1 and P_canaliculata_contig22331_10948_1) or (P_canaliculata_contig28543_13074_1) or (P_canaliculata_contig35662_14854_1) or (P_canaliculata_contig18754_9437_1 and P_canaliculata_contig17888_9050_1) or (P_canaliculata_contig30_13511_1) or (P_canaliculata_contig53625_18258_1 and P_canaliculata_contig30_13511_1) or (P_canaliculata_contig35662_14854_1 and P_canaliculata_contig28543_13074_1)

5. pyruvate oxidoreductase
   pyruvate + CoA + 2 an oxidized ferredoxin [iron-sulfur] cluster <=> acetyl-CoA + CO2 + 2 a reduced ferredoxin [iron-sulfur] cluster + H+  (cytosol)
   Genes: P_canaliculata_contig1140_1800_1

6. Pyruvate:carbon-dioxide ligase (ADP-forming)
   ATP + pyruvate + hydrogencarbonate => H+ + oxaloacetate + ADP + phosphate  (cytosol)
   Genes: (P_canaliculata_contig185_9326_1) or (P_canaliculata_contig142078_5402_1) or (P_canaliculata_contig11050_1378_1) or (P_canaliculata_contig185_9326_1 and P_canaliculata_contig11050_1377_1 and P_canaliculata_contig11050_1378_1) or (P_canaliculata_contig49251_17566_1) or (P_canaliculata_contig10665_888_1) or (P_canaliculata_contig134341_4410_1)

Genes: P_canaliculata_contig8139_21896_1, P_canaliculata_contig34_14503_1, P_canaliculata_contig8762_22623_1, P_canaliculata_contig3635_15031_1, P_canaliculata_contig17888_9050_1, P_canaliculata_contig53625_18258_1, P_canaliculata_contig2_10018_1, P_canaliculata_contig22331_10948_1, P_canaliculata_contig28543_13074_1, P_canaliculata_contig35662_14854_1, P_canaliculata_contig18754_9437_1, P_canaliculata_contig30_13511_1, P_canaliculata_contig1140_1800_1, P_canaliculata_contig185_9326_1, P_canaliculata_contig142078_5402_1, P_canaliculata_contig11050_1378_1, P_canaliculata_contig11050_1377_1, P_canaliculata_contig49251_17566_1, P_canaliculata_contig10665_888_1, P_canaliculata_contig134341_4410_1, P_canaliculata_contig46937_17169_1, P_canaliculata_contig9759_23854_1, P_canaliculata_contig152586_6616_1, P_canaliculata_contig17265_8753_1, P_canaliculata_contig121807_2867_1, P_canaliculata_contig540_18305_1, P_canaliculata_contig4_15769_1, P_canaliculata_contig114100_1817_1, P_canaliculata_contig82987_22067_1, P_canaliculata_contig158507_7263_1, P_canaliculata_contig26_12250_1, P_canaliculata_contig125189_3289_1, P_canaliculata_contig1046_626_1